Organism: Elaeis guineensis
Source: MapMan bin assignment (PLAZA 5.0)

Regulatory protein (2):
p5.00_sc00009_p0032, p5.00_sc00025_p0007

MapMan bin: External stimuli response > multi-stress
Identifier: 26.12
Parent bin: External stimuli response
Child terms with annotated genes: External stimuli response > multi-stress > regulatory protein (TSPO) (2)
